Pathway: Teichoic acid biosynthesis - Pseudomonas rhizosphaerae
KEGG pathway prh00552
Organism: Pseudomonas rhizosphaerae (Prokaryotes > Bacteria > other Gammaproteobacteria > Pseudomonas)
Genes are placed on KEGG's reference pathway by orthology. The organism may not use every step.
Class: Metabolism > Glycan biosynthesis and metabolism

Teichoic acids (TAs) are a class of cell surface glycopolymers found in the cell wall of Gram-positive bacteria. They are anionic polymers consisting of glycerol phosphate (GroP) or ribitol phosphate (RboP) repeat units linked by phosphodiester bonds. There are two types of teichoic acids: wall teichoic acid (WTA), which is attached to peptidoglycan by a disaccharide linkage unit, and lipoteichoic acid (LTA), which is attached to the plasma membrane by the Glc-DAG anchor. The repat units of both WTA and LTA may further be modified by glycosyl residues and/or D-alanine esters, generating structural variations.

## Reactions
- di-trans,poly-cis-Undecaprenyl diphosphate => di-trans,poly-cis-Undecaprenyl phosphate. di-trans,poly-cis-Undecaprenyl diphosphate + H2O <=> di-trans,poly-cis-Undecaprenyl phosphate + Orthophosphate (R05627, EC 3.6.1.27). Catalysed by undecaprenyl-diphosphatase: LT40_07690, LT40_10425.
- UDP-N-acetyl-alpha-D-glucosamine => UDP-2-acetamido-4-dehydro-2,6-dideoxyglucose. UDP-N-acetyl-alpha-D-glucosamine <=> UDP-2-acetamido-4-dehydro-2,6-dideoxyglucose + H2O (R10266, EC 4.2.1.135). Catalysed by UDP-N-acetylglucosamine 4,6-dehydratase: LT40_09380.

## Compounds on the reference map, across all species
UDP-N-acetyl-alpha-D-glucosamine; Choline; D-Alanine; CDP-choline; Phosphatidylglycerol; CDP-glycerol; Choline phosphate; 1,2-Diacyl-sn-glycerol; CDP-ribitol; di-trans,poly-cis-Undecaprenyl diphosphate; UDP-2-acetamido-4-dehydro-2,6-dideoxyglucose; di-trans,poly-cis-Undecaprenyl phosphate; N-Acetyl-beta-D-mannosaminyl-(1->4)-N-acetyl-alpha-D-glucosaminyl-diphospho-ditrans,octacis-undecaprenol; UDP-D-glucose; UDP-D-galactose; UDP-N-acetyl-D-glucosamine; UDP-N-acetyl-D-galactosamine; UDP-N-acetyl-D-mannosamine; beta-GlcNAc-P-undecaprenol; N-Acetyl-alpha-D-glucosaminyl-diphospho-ditrans,octacis-undecaprenol; 4-O-[(2R)-1-Glycerophospho]-N-acetyl-beta-D-mannosaminyl-(1->4)-N-acetyl-alpha-D-glucosaminyl-diphospho-ditrans,octacis-undecaprenol; PolyGroP-WTA; alpha-Glycosylated WTA; Und-PP-GlcNAc-ManNAc-GroP-RboP; PolyRboP-WTA; beta-Glycosylated WTA; (Ala)1 (Glc)1 (GlcNAc)1 (Gro)1 (ManNAc)1 (Rib-ol)2 (*)1 (P)3 (PP-Und)1; (GlcNAc)1 (Gro)2 (ManNAc)1 (P)2 (PP-Und)1; (GlcNAc)1 (Gro)2 (ManNAc)1 (Rib-ol)1 (*)1 (P)3 (PP-Und)1; alpha-O-GlcNAcylated WTA; (Ala)1 (GlcNAc)2 (Gro)2 (ManNAc)1 (Rib-ol)1 (*)1 (P)3 (PP-Und)1; beta-O-GlcNAcylated WTA; (Ala)1 (GlcNAc)2 (Gro)2 (ManNAc)1 (Rib-ol)1 (*)1 (P)3 (PP-Und)1; (GlcNAc)2 (Gro)2 (ManNAc)1 (Rib-ol)1 (*)1 (P)3 (PP-Und)1; (Ala)1 (GlcNAc)2 (Gro)2 (ManNAc)1 (Rib-ol)1 (*)1 (P)3 (PP-Und)1; (Ala)1 (Glc)1 (GlcNAc)1 (Gro)2 (ManNAc)1 (*)1 (P)2 (PP-Und)1; beta-Glc-DAG; Glc2-DAG; GroP-Glc2DAG; Polyglycerolphosphate lipoteichoic acid; (DAG)1 (Glc)2 (GlcNAc)1 (Gro)2 (*)1 (P)2; (Ala)1 (DAG)1 (Glc)2 (GlcNAc)1 (Gro)2 (*)1 (P)2; alpha-Glc-DAG; GalGlc-DAG; GroP-Gal-Glc-DAG; Polyglycerolphosphate lipoteichoic acid; Und-P-Gal; (DAG)1 (Gal)2 (Glc)1 (Gro)2 (*)1 (P)2; (Ala)1 (DAG)1 (Gal)2 (Glc)1 (Gro)2 (*)1 (P)2; UDP-AATGal; (FucNAc4N)1 (PP-Und)1; (FucNAc4N)1 (Glc)1 (PP-Und)1; (FucNAc4N)1 (Glc)1 (Rib-ol)1 (P)1 (PP-Und)1; (FucNAc4N)1 (GalNAc)1 (Glc)1 (Rib-ol)1 (P)1 (PP-Und)1; (FucNAc4N)1 (GalNAc)2 (Glc)1 (Rib-ol)1 (P)1 (PP-Und)1; (Cho)1 (FucNAc4N)1 (GalNAc)2 (Glc)1 (Rib-ol)1 (P)2 (PP-Und)1; (Cho)2 (FucNAc4N)1 (GalNAc)2 (Glc)1 (Rib-ol)1 (P)3 (PP-Und)1; (Cho)4 (FucNAc4N)2 (GalNAc)4 (Glc)2 (Rib-ol)2 (*)1 (P)6 (PP-Und)1; (Cho)4 (DAG)1 (FucNAc4N)2 (GalNAc)4 (Glc)3 (Rib-ol)2 (*)1 (P)6

## Related pathways
- Glycerolipid metabolism; Terpenoid backbone biosynthesis
